L-alanine degradation via dehydrogenase pathway in Citricoccus muralis

Class: Amino-acid degradation. Proteins placed by automatic annotation (unreviewed entries).

Sub-pathway: NH(3) and pyruvate from L-alanine
Step 1 of 1: alanine dehydrogenase (EC 1.4.1.1). Genes: C8E99_2760 (A0A3D9LGX1)
  L-alanine + NAD(+) + H2O = pyruvate + NH4(+) + NADH + H(+) [RHEA:18405]
